Tetrahydrofolate biosynthesis in Parafrankia soli

Class: Cofactor biosynthesis. Proteins placed by automatic annotation (unreviewed entries).

Sub-pathway: 2-amino-4-hydroxy-6-hydroxymethyl-7,8-dihydropteridine diphosphate from 7,8-dihydroneopterin triphosphate
Step 4 of 4: 2-amino-4-hydroxy-6-hydroxymethyldihydropteridine diphosphokinase (EC 2.7.6.3); dihydroneopterin aldolase (EC 4.1.2.25). Genes: BBK14_18165 (A0A1S1Q390)
  6-hydroxymethyl-7,8-dihydropterin + ATP = (7,8-dihydropterin-6-yl)methyl diphosphate + AMP + H(+) [RHEA:11412]
  7,8-dihydroneopterin = 6-hydroxymethyl-7,8-dihydropterin + glycolaldehyde [RHEA:10540]

Sub-pathway: 7,8-dihydrofolate from 2-amino-4-hydroxy-6-hydroxymethyl-7,8-dihydropteridine diphosphate and 4-aminobenzoate
Step 1 of 2: dihydropteroate synthase (EC 2.5.1.15). Genes: BBK14_18170 (A0A1S1Q4T6)
  (7,8-dihydropterin-6-yl)methyl diphosphate + 4-aminobenzoate = 7,8-dihydropteroate + diphosphate [RHEA:19949]
